Pathway: Homologous recombination - Bosea sp. PAMC 26642
KEGG pathway bop03440
Organism: Bosea sp. PAMC 26642 (Prokaryotes > Bacteria > Alphaproteobacteria > Allobosea)
The steps and any description are KEGG's general ones. This genome's genes are matched to them by orthology.
Class: Genetic Information Processing > Replication and repair

Genes:
  AXW83_04035: single-stranded-DNA-specific exonuclease RecJ [K07462; EC 3.1.-.-]
  AXW83_03075: single-stranded DNA-binding protein [K03111]
  AXW83_20535: DNA replication/repair protein RecF [K03629]
  AXW83_03630: DNA repair protein RecO [K03584]
  AXW83_20225: recombination protein RecR [K06187]
  AXW83_09695: DNA recombination/repair protein RecA [K03553]
  AXW83_21565: DNA polymerase I [K02335; EC 2.7.7.7]
  AXW83_13830: Holliday junction ATP-dependent DNA helicase RuvA [K03550]
  AXW83_13820: ATP-dependent DNA helicase RuvB [K03551; EC 5.6.2.4]
  AXW83_13835: crossover junction endodeoxyribonuclease RuvC [K01159; EC 3.1.21.10]
  AXW83_07285: ATP-dependent DNA helicase RecG [K03655; EC 5.6.2.4]
  AXW83_07050: DNA polymerase III subunit alpha [K02337; EC 2.7.7.7]
  AXW83_20530: DNA polymerase III subunit beta [K02338; EC 2.7.7.7]
  AXW83_20235: DNA polymerase III subunit gamma/tau [K02343; EC 2.7.7.7]
  AXW83_19295: hypothetical protein [K02340; EC 2.7.7.7]
  AXW83_07430: hypothetical protein [K02341; EC 2.7.7.7]
  AXW83_19365: DNA polymerase III subunit epsilon [K02342; EC 2.7.7.7]
  AXW83_21200: hypothetical protein [K02342; EC 2.7.7.7]
  AXW83_07010: DNA polymerase III subunit chi [K02339; EC 2.7.7.7]
  AXW83_14270: primosomal protein N' [K04066; EC 5.6.2.4]
